Organism: Alkalispirillum mobile. Proteins placed by automatic annotation (unreviewed entries).

Sub-pathway: GMP from XMP (L-Gln route)
Step 1 of 1: GMP synthase (glutamine-hydrolyzing) (EC 6.3.5.2). Genes: guaA (DFR31_1886, A0A498BZ22)
  XMP + L-glutamine + ATP + H2O = GMP + L-glutamate + AMP + diphosphate + 2 H(+) [RHEA:11680]

Pathway: GMP biosynthesis (purine metabolism) in Alkalispirillum mobile.
